Organism: Bacteroides eggerthii 1_2_48FAA
Category: Metabolite Pathway / Metabolic
Propagated by homology from SMP0000941

Reactions among these elements
1. 2-Aminoacrylic acid => 2-iminopropanoate
2. 2-iminopropanoate + Water + Hydrogen Ion => Ammonium + Pyruvic acid
3. O-Acetylserine + Hydrogen sulfide => Hydrogen Ion + Acetic acid + L-Cysteine; catalysed by cysteine synthase
4. O-Acetylserine => Hydrogen Ion + Acetic acid + L-Cysteine; catalysed by cysteine synthase
5. Adenosine triphosphate + Adenosine phosphosulfate => Adenosine diphosphate + Phosphoadenosine phosphosulfate; catalysed by Adenylyl-sulfate kinase

Proteins
Spermidine/putrescine import ATP-binding protein PotA; Sulfate adenylyltransferase subunit 2; Sulfate adenylyltransferase subunit 1; Adenylyl-sulfate kinase; Cysteine synthase; 3'(2'),5'-bisphosphate nucleotidase cysQ; Glutamate synthase; Pyruvate dehydrogenase

Genes in the diagram
potA, cysD, HMPREF1016_00667, HMPREF1016_00994, HMPREF1016_00581

Compounds and other labels in the diagram
2-Aminoacrylic acid; 2-iminopropanoate; 3-(N-morpholino)propanesulfonate; Acetic acid; Acetylhomoserine; Adenosine 3',5'-diphosphate; Adenosine diphosphate; Adenosine phosphosulfate; Adenosine triphosphate; Aminoacetaldehyde; Ammonium; Carbon dioxide; Cyanide; Flavin Mononucleotide; FMNH2; Hydrogen Ion; Hydrogen sulfide; L-Cysteine; Magnesium; NADP; NADPH; O-Acetylserine; oxidized thioredoxin ; Oxoglutaric acid; Oxygen; Phosphate; Phosphoadenosine phosphosulfate; Protein; Pyridoxal 5'-phosphate; Pyrophosphate; Pyruvic acid; reduced thioredoxin; Succinic acid; Sulfate; Sulfite; Taurine; Thiocyanate; Thiosulfate; Water; Betaine aldehyde

Summary
The sulfur metabolism pathway starts in three possible ways. The first is the uptake of sulfate through an active transport reaction via a sulfate transport system containing an ATP-binding protein which hydrolyses ATP. Sulfate is converted by the sulfate adenylyltransferase enzymatic complex to adenosine phosphosulfate through the addition of adenine from a molecule of ATP, along with one phosphate group. Adenosine phosphosulfate is further converted to phoaphoadenosine phosphosulfate through an ATP hydrolysis and dehydrogenation reaction by the adenylyl-sulfate kinase. Phoaphoadenosine phosphosulfate is finally dehydrogenated and converted to sulfite by phosphoadenosine phosphosulfate reductase. This reaction requires magnesium, and adenosine 3',5'-diphosphate is the bi-product. A thioredoxin is also oxidized. Sulfite can also be produced from the dehydrogenation of cyanide along with the conversion of thiosulfate to thiocyanate by the thiosulfate sulfurtransferase enzymatic complex. Sulfite next undergoes a series of reactions that lead to the production of pyruvic acid, which is a precursor for pathways such as gluconeogenesis. The first reaction in this series is the conversion of sulfite to hydrogen sulfide through hygrogenation and the deoxygenation of sulfite to form a water molecule. The reaction is catalyzed by the sulfite reductase [NADPH] flavoprotein alpha and beta components. Siroheme, 4Fe-4S, flavin mononucleotide, and FAD function as cofactors or prosthetic groups. Hydrogen sulfide next undergoes dehydrogenation in a reversible reaction to form L-Cysteine and acetic acid, via the cysteine synthase complex and the coenzyme pyridoxal 5'-phosphate. L-Cysteine is dehydrogenated and converted to 2-aminoacrylic acid (a bronsted acid) and hydrogen sulfide(which may be reused) by a larger enzymatic complex composed of cysteine synthase A/B, protein malY, cystathionine-β-lyase, and tryptophanase, along with the coenzyme pyridoxal 5'-phosphate. 2-aminoacrylic acid isomerizes to 2-iminopropanoate, which along with a water molecule and a hydrogen ion is lastly converted to pyruvic acid and ammonium in a spontaneous fashion. The second possible initial starting point for sulfur metabolism is the import of taurine(an alternate sulfur source) into the cytoplasm via the taurine ABC transporter complex. Taurine, oxoglutaric acid, and oxygen are converted to sulfite by the alpha-ketoglutarate-dependent taurine dioxygenase. Carbon dioxide, succinic acid, and aminoacetaldehyde are bi-products of this reaction. Sulfite next enters pyruvic acid synthesis as already described. The third variant of sulfur metabolism starts with the import of an alkyl sulfate, in this case 1-butanesulfonate, into the cytoplasm via an aliphatic sulfonate ABC transporter complex which hydrolyses ATP. 1-butanesulfonate is dehydrogenated and along with oxygen is converted to sulfite and betaine aldehyde by the FMNH2-dependent alkanesulfonate monooxygenase enzyme. Water and flavin mononucleotide(which is used in a subsequent reaction as a prosthetic group) are also produced. Sulfite is next converted to pyruvic acid by the process already described.

Pathway: Sulfur Metabolism (Propanesulfonate) (SMP0422082, PW435369)